Organism: Glycine max
Source: MapMan bin assignment (MapMan store resource 533)

Genes assigned to this bin (2):
- LOC100781761 (lys-63-specific deubiquitinase BRCC36)
- LOC100784991 (uncharacterized LOC100784991)

MapMan bin: DNA damage response > homologous recombination repair (HR) > BRCC regulatory holo-complex > BRCA1-A deubiquitination complex > protease component BRCC36
Identifier: 14.3.1.2.1
Parent bin: DNA damage response > homologous recombination repair (HR) > BRCC regulatory holo-complex > BRCA1-A deubiquitination complex
